chitin degradation II (Vibrio)

Organism: Zea mays Tzi8
Source: MaizeGDB_E2P2_Tzi8 E2P2 pathway table (computationally predicted pathway/genome database)

Steps:
1. chitin + H2O => 2 chitodextrin (EC 3.2.1.14; 3.2.1.14-RXN)
   enzyme: chitinase, encoded by Zm00042ab002950, Zm00042ab002960, Zm00042ab008410, Zm00042ab022640, Zm00042ab049340, Zm00042ab049350, Zm00042ab079880, Zm00042ab079890, Zm00042ab079900, Zm00042ab139840, Zm00042ab151630, Zm00042ab151640, Zm00042ab151660, Zm00042ab151700, Zm00042ab151710, Zm00042ab156220, Zm00042ab162950, Zm00042ab173630, Zm00042ab175540, Zm00042ab180290, Zm00042ab238090, Zm00042ab238100, Zm00042ab257390, Zm00042ab261700, Zm00042ab277530, Zm00042ab282910, Zm00042ab282920, Zm00042ab284600, Zm00042ab284610, Zm00042ab319240, Zm00042ab319250, Zm00042ab347550, Zm00042ab356300, Zm00042ab362590, Zm00042ab371490, Zm00042ab386710, Zm00042ab441540, Zm00042ab446320, Zm00042ab456020, Zm00042ab456030, Zm00042ab467940
2. a chitodextrin [out] => a chitodextrin [in] (TRANS-RXN-323)
   no enzyme is linked to this step in the database
3. a chitodextrin + n H2O => n N,N'-diacetylchitobiose + N,N',N''-triacetylchitotriose (EC 3.2.1.202; RXN-12623)
   no enzyme is linked to this step in the database
4. N,N',N''-triacetylchitotriose + H2O => N,N'-diacetylchitobiose + N-acetyl-D-glucosamine (EC 3.2.1.52; RXN-12626)
   no enzyme is linked to this step in the database
5. N,N'-diacetylchitobiose + H2O => 2 N-acetyl-D-glucosamine (EC 3.2.1.52; RXN-12625)
   enzyme: beta-N-acetylhexosaminidase, encoded by Zm00042ab009470, Zm00042ab110470, Zm00042ab278090, Zm00042ab301490, Zm00042ab340600, Zm00042ab382610
   follows step 3

Genes (47): Zm00042ab002950, Zm00042ab002960, Zm00042ab008410, Zm00042ab022640, Zm00042ab049340, Zm00042ab049350, Zm00042ab079880, Zm00042ab079890, Zm00042ab079900, Zm00042ab139840, Zm00042ab151630, Zm00042ab151640, Zm00042ab151660, Zm00042ab151700, Zm00042ab151710, Zm00042ab156220, Zm00042ab162950, Zm00042ab173630, Zm00042ab175540, Zm00042ab180290, Zm00042ab238090, Zm00042ab238100, Zm00042ab257390, Zm00042ab261700, Zm00042ab277530, Zm00042ab282910, Zm00042ab282920, Zm00042ab284600, Zm00042ab284610, Zm00042ab319240, Zm00042ab319250, Zm00042ab347550, Zm00042ab356300, Zm00042ab362590, Zm00042ab371490, Zm00042ab386710, Zm00042ab441540, Zm00042ab446320, Zm00042ab456020, Zm00042ab456030, Zm00042ab467940, Zm00042ab009470, Zm00042ab110470, Zm00042ab278090, Zm00042ab301490, Zm00042ab340600, Zm00042ab382610

Identifier: PWY-6902
Pathway class: Chitin Degradation; Glycan Pathways
Evidence in the reference record: computational

Summary (from the reference record of this pathway):
General Background Chitin is the second most abundant biologically produced polymer (cellulose is the most abundant). Chitin is found in the cell walls of fungi, yeast and green algae, as well as the exoskeletons of crustaceans (including planktonic types) and insects. In the marine environment chitin is an abundant polysaccharide that is a source of carbon and nitrogen for marine organisms. Its degradation by several genera of marine chitinolytic bacteria is part of the cycling of nutrients in ocean water. In addition to ocean water, chitinase genes have been identified in bacteria from freshwater and saline lakes, estuaries, and soil. Within bacteria, the ability to degrade chitin appears to be limited to the Proteobacteria, Bacteroidetes, Actinobacteria and Firmicutes (in [PMID 17933912] and reviewed in [PMID 21607543]). Some bacterial species have been shown to contain multiple chitinase genes to efficiently utilize different forms of chitin and some of its by-products [PMID 16535505]. Chitin degradation is also important in the terrestrial environment where it is degraded by chitinolytic enzymes in plants, fungi, insects and mammals, as well as other bacteria. The pathway shown here is the beginning of the chitin catabolic pathway as studied in the family Vibrionaceae (the later part of the pathway is described in chitin derivatives degradation. However, since the enzymes EC 3.2.1.14, chitinase and EC 3.2.1.52, β-N-acetylhexosaminidase are also found in many other organisms, this segment of the pathway is potentially present in a wide taxonomic range. About This Pathway The chitin catabolic pathway has been studied in species of the genus Vibrio [PMID 1761533, 11850417, 17933912, 19553519]. The proposed pathway shown here for Vibrio cholerae and Vibrio furnissii involves a core set of genes that appear to be conserved in members of the family Vibrionaceae. The predicted gene functions are based on a combination of biochemical evidence in Vibrio species, microarray expression data, experimental evidence, and bioinformatic predictions [PMID 17933912]. Overall, chitin utilization is a highly complex process that has been divided into several stages (sensing, attachment, extracellular degradation, uptake and catabolism) and involves many genes [PMID 14699052, 14983042]. The overall pathway spans the extracellular space, periplasm, and cytosol. This pathway shows reactions that can occur in the extracellular space and periplasm, as proposed and summarized in [PMID 17933912]. The cytosolic reactions are shown in pathway chitin derivatives degradation as indicated by the pathway link. Several extracellular chitinases break down the chitin polymer into chitodextrins greater than two residues in length (N-acetyl-D-glucosamine oligosaccharides, GlcNAcn) [PMID 9791107, 14983042, 16535505]. These oligosaccharides are transported into the periplasm via a specific outer membrane known as chitoporin [PMID 10913115]. Any GlcNAc monomers (N-acetyl-D-glucosamine) or GlcNAc dimers (N,N'-diacetylchitobiose) are believed to enter via nonspecific outer membrane porins (not shown) [PMID 17933912]. In the periplasm, chitodextrinases [PMID 8969204] and β-N-acetylglucosaminidases [PMID 8969205] degrade the GlcNAc oligosaccharides to monomers and dimers. The dimer (N,N'-diacetylchitobiose) is transported across the inner membrane into the cytosol by an ABC-type transporter (as shown in pathway chitin derivatives degradation) [PMID 14699052, 8969203, 17933912]. The monomer (N-acetyl-D-glucosamine) can be transported across the inner membrane into the cytosol with concomitant phosphorylation to N-acetyl-D-glucosamine 6-phosphate by a PTSGlcNAc transporter (as shown in pathway chitin derivatives degradation) [PMID 8969209, 14699052, 17933912]. The Vibrio furnissii GlcNAc/Glc PTS permease has been partially characterized [PMID 8969209]. Although not shown in this pathway, it has been suggested that because some forms of natural chitin can contain deacetylated residues (see chitin deacetylase and [PMID 16878976]) partially deacetylated chitooligosaccharides might also be found in the periplasm ([PMID 17933912]). For example, the disaccharide GlcNAc-GlcN (N-acetyl-β-D-glucosaminyl-(1→4)-D-glucosamine) was proposed to be catabolized in the periplasm by a deacetylase (VC1280) [PMID 17933912]. However, the VC1280 enzyme (see chitin oligosaccharide deacetylase) was shown by [PMID 17884842] to be secreted into the extracellular medium. It was specific for the penultimate GlcNAc moiety at the nonreducing end of chitooligosaccharides, but its action on substrate GlcNAc-GlcN was not experimentally tested. If the proposed product (GlcN)2 (chitobiose) is present in the periplasm, it could undergo PTS transport into the cytosol with concomitant phosphorylation [PMID 14983042, 17933912] as shown in pathway chitin derivatives degradation. Some other Vibrio species such as Vibrio parahaemolyticus and Vibrio alginolyticus, contain a gene that encodes an extracellular chitin disaccharide deacetylase, EC 3.5.1.105 (see chitin oligosaccharide deacetylase and chitin disaccharide deacetylase for these organisms, respectively). These enzymes hydrolyze the acetamide bond at the reducing end residue of N,N'-diacetylchitobiose (the major hydrolysis product of extracellular chitinase) to produce extracellular GlcNAc-GlcN (N-acetyl-β-D-glucosaminyl-(1→4)-D-glucosamine). This latter compound has been shown in Vibrio parahaemolyticus to be a specific inducer of chitinolytic enzyme synthesis and also a chemotactic attractant in these organisms [PMID 19553519, 21575022]. Carnivorous Plants A few plants have specialized their physiology to consume and digest insects as a source of nutrients [PMID 20009546]. Several species of carnivorous plants are known, including Nepenthes, popularly known as the pitcher plant. These plants produce pitchers, specialized morphological adaptations geared to trap, retain and digest insects [PMID 21135573]. The pitchers contain a highly acidic fluid rich in digestive enzymes. Studies have shown that when a prey is trapped the pH in the pitcher fluid drops due to the activity of proton pumps [PMID 11525511]. Several enzymes have been reported in the pitcher fluid, including β-D-xylosidase, β-1,3-glucanase and chitinases. The chitinases are essential for the degradation of the hard chitin exteriors of the insect prey [PMID 18183948].
